Organism: Capsella grandiflora
Source: PlantRegMap
Method: promoter motif matches that lie in conserved elements or pass the FunTFBS conservation filter

Targets with a functional binding site (FunTFBS) (18):
Cagra.0133s0030 Cagra.0228s0007 Cagra.0301s0017 Cagra.0345s0008 Cagra.0463s0002 Cagra.0605s0072 Cagra.0701s0016 Cagra.0993s0074 Cagra.10221s0009 Cagra.1317s0002 Cagra.1398s0030 Cagra.1981s0004 Cagra.2515s0047 Cagra.2641s0016 Cagra.2771s0011 Cagra.3501s0064 Cagra.4399s0008 Cagra.6594s0009

Targets with a motif in a conserved element (240):
Cagra.0805s0014, Cagra.0664s0067, Cagra.0448s0034, Cagra.1968s0010, Cagra.0239s0020, Cagra.1671s0233, Cagra.1036s0072, Cagra.5770s0008, Cagra.9217s0004, Cagra.0202s0061, Cagra.0578s0081, Cagra.2961s0034, Cagra.1671s0164, Cagra.1226s0046, Cagra.3467s0045, Cagra.4082s0017, Cagra.1301s0004, Cagra.4923s0007, Cagra.0248s0120, Cagra.0612s0006, Cagra.1225s0128, Cagra.11598s0006, Cagra.0562s0052, Cagra.0551s0009, Cagra.3631s0011,
Cagra.2848s0023, Cagra.2236s0012, Cagra.0578s0020, Cagra.0338s0025, Cagra.4894s0004, Cagra.1262s0004, Cagra.0807s0020, Cagra.5742s0007, Cagra.0925s0024, Cagra.0248s0073, Cagra.8346s0008, Cagra.8024s0008, Cagra.0914s0009, Cagra.0050s0124, Cagra.8996s0015, Cagra.1060s0003, Cagra.1671s0084, Cagra.0629s0011, Cagra.4237s0016, Cagra.0917s0050, Cagra.1508s0024, Cagra.0635s0006, Cagra.3519s0032, Cagra.4909s0034, Cagra.0570s0031,
Cagra.1961s0052, Cagra.1361s0008, Cagra.2350s0032, Cagra.6664s0007, Cagra.10290s0001, Cagra.1225s0102, Cagra.6254s0012, Cagra.0712s0021, Cagra.0612s0024, Cagra.1961s0013, Cagra.0448s0039, Cagra.2418s0030, Cagra.4031s0011, Cagra.0239s0055, Cagra.2524s0003, Cagra.1508s0025, Cagra.0239s0051, Cagra.4396s0006, Cagra.0753s0023, Cagra.0239s0010, Cagra.6622s0010, Cagra.3807s0052, Cagra.6845s0067, Cagra.0736s0009, Cagra.5862s0017,
Cagra.0796s0008, Cagra.0537s0022, Cagra.0612s0083, Cagra.4290s0020, Cagra.5588s0003, Cagra.2925s0003, Cagra.12076s0002, Cagra.3631s0010, Cagra.0448s0035, Cagra.2961s0016, Cagra.1504s0068, Cagra.1945s0003, Cagra.2315s0008, Cagra.0239s0011, Cagra.1443s0018, Cagra.3364s0014, Cagra.1365s0019, Cagra.0448s0030, Cagra.0301s0025, Cagra.25917s0002, Cagra.0686s0006, Cagra.12501s0002, Cagra.1383s0069, Cagra.5133s0002, Cagra.6372s0003,
Cagra.2350s0033, Cagra.1968s0072, Cagra.0891s0015, Cagra.4395s0059, Cagra.0133s0057, Cagra.3823s0023, Cagra.5641s0069, Cagra.0096s0056, Cagra.2991s0004, Cagra.4396s0073, Cagra.1225s0032, Cagra.3706s0032, Cagra.0534s0048, Cagra.0891s0030, Cagra.1195s0021, Cagra.0147s0010, Cagra.4694s0004, Cagra.2240s0049, Cagra.3501s0129, Cagra.0897s0062, Cagra.2991s0032, Cagra.20132s0009, Cagra.0259s0010, Cagra.1451s0011, Cagra.1671s0260,
Cagra.3373s0053, Cagra.0389s0001, Cagra.1189s0017, Cagra.0301s0014, Cagra.5647s0009, Cagra.2519s0030, Cagra.0430s0057, Cagra.3356s0046, Cagra.2481s0007, Cagra.0050s0090, Cagra.1225s0118, Cagra.0202s0062, Cagra.1365s0002, Cagra.0402s0010, Cagra.2925s0029, Cagra.4247s0002, Cagra.0844s0002, Cagra.2350s0019, Cagra.2637s0004, Cagra.0239s0022, Cagra.0993s0092, Cagra.0263s0004, Cagra.25917s0003, Cagra.3501s0122, Cagra.3501s0110,
Cagra.1372s0005, Cagra.0664s0018, Cagra.2230s0008, Cagra.6942s0025, Cagra.0612s0084, Cagra.2925s0045, Cagra.1361s0016, Cagra.6420s0003, Cagra.0248s0128, Cagra.0114s0063, Cagra.4222s0010, Cagra.0568s0087, Cagra.10304s0011, Cagra.0952s0008, Cagra.2623s0008, Cagra.0050s0114, Cagra.0534s0047, Cagra.1262s0019, Cagra.4031s0018, Cagra.0056s0007, Cagra.0753s0013, Cagra.1945s0014, Cagra.11598s0002, Cagra.0551s0054, Cagra.0568s0112,
Cagra.0897s0086, Cagra.4395s0135, Cagra.4006s0037, Cagra.0844s0030, Cagra.11598s0007, Cagra.2460s0030, Cagra.25489s0003, Cagra.0301s0042, Cagra.2240s0021, Cagra.0612s0017, Cagra.7393s0008, Cagra.8209s0002, Cagra.3519s0033, Cagra.2315s0009, Cagra.2848s0040, Cagra.0381s0004, Cagra.2623s0009, Cagra.0684s0006, Cagra.0003s0022, Cagra.4153s0010, Cagra.4003s0039, Cagra.1361s0009, Cagra.1022s0003, Cagra.14151s0004, Cagra.8632s0006,
Cagra.0635s0007, Cagra.1226s0061, Cagra.2961s0009, Cagra.6133s0025, Cagra.0562s0051, Cagra.5961s0006, Cagra.25155s0006, Cagra.4006s0020, Cagra.0228s0054, Cagra.0925s0025, Cagra.0149s0008, Cagra.6664s0008, Cagra.6942s0012, Cagra.2453s0002, Cagra.0110s0002, Cagra.3356s0047, Cagra.0534s0003, Cagra.2460s0029, Cagra.0824s0076, Cagra.2117s0065, Cagra.0139s0004, Cagra.2306s0005, Cagra.3501s0073, Cagra.0664s0049, Cagra.1365s0084,
Cagra.0050s0125, Cagra.0342s0003, Cagra.8418s0002, Cagra.1742s0050, Cagra.2969s0003, Cagra.0483s0088, Cagra.16771s0008, Cagra.0114s0047, Cagra.0202s0036, Cagra.2524s0004, Cagra.2515s0033, Cagra.10304s0010, Cagra.6133s0026, Cagra.1365s0001, Cagra.5742s0014

Regulon: Cagra.0202s0012 targets
